IMP biosynthesis via de novo pathway in Mycolicibacterium sarraceniae

Class: Purine metabolism. Proteins placed by automatic annotation (unreviewed entries).

Sub-pathway: IMP from 5-formamido-1-(5-phospho-D-ribosyl)imidazole-4-carboxamide
Step 1 of 1: IMP cyclohydrolase (EC 3.5.4.10); phosphoribosylaminoimidazolecarboxamide formyltransferase (EC 2.1.2.3). Genes: purH (MSAR_07600, A0A7I7SKW2)
  IMP + H2O = 5-formamido-1-(5-phospho-D-ribosyl)imidazole-4-carboxamide [RHEA:18445]
  (6R)-10-formyltetrahydrofolate + 5-amino-1-(5-phospho-beta-D-ribosyl)imidazole-4-carboxamide = 5-formamido-1-(5-phospho-D-ribosyl)imidazole-4-carboxamide + (6S)-5,6,7,8-tetrahydrofolate [RHEA:22192]

Sub-pathway: N(1)-(5-phospho-D-ribosyl)glycinamide from 5-phospho-alpha-D-ribose 1-diphosphate
Step 1 of 2: amidophosphoribosyltransferase (EC 2.4.2.14). Genes: purF (MSAR_09640, A0A7I7SM25)
  5-phospho-beta-D-ribosylamine + L-glutamate + diphosphate = 5-phospho-alpha-D-ribose 1-diphosphate + L-glutamine + H2O [RHEA:14905]
Step 2 of 2: phosphoribosylamine--glycine ligase (EC 6.3.4.13). Genes: purD (MSAR_09910, A0A7I7SP97)
  5-phospho-beta-D-ribosylamine + glycine + ATP = N(1)-(5-phospho-beta-D-ribosyl)glycinamide + ADP + phosphate + H(+) [RHEA:17453]

Sub-pathway: N(2)-formyl-N(1)-(5-phospho-D-ribosyl)glycinamide from N(1)-(5-phospho-D-ribosyl)glycinamide (10-formyl THF route)
Step 1 of 1: phosphoribosylglycinamide formyltransferase 1 (EC 2.1.2.2). Genes: purN (MSAR_07610, A0A7I7SNL9)
  N(1)-(5-phospho-beta-D-ribosyl)glycinamide + (6R)-10-formyltetrahydrofolate = N(2)-formyl-N(1)-(5-phospho-beta-D-ribosyl)glycinamide + (6S)-5,6,7,8-tetrahydrofolate + H(+) [RHEA:15053]

Sub-pathway: 5-amino-1-(5-phospho-D-ribosyl)imidazole from N(2)-formyl-N(1)-(5-phospho-D-ribosyl)glycinamide
Step 1 of 2: phosphoribosylformylglycinamidine synthase (EC 6.3.5.3). Genes: purL (MSAR_09680, A0A7I7SLJ8), purS (MSAR_09750, A0A7I7SNN5)
  N(2)-formyl-N(1)-(5-phospho-beta-D-ribosyl)glycinamide + L-glutamine + ATP + H2O = 2-formamido-N(1)-(5-O-phospho-beta-D-ribosyl)acetamidine + L-glutamate + ADP + phosphate + H(+) [RHEA:17129]
Step 1 of 2: phosphoribosylformylglycinamidine synthase (EC 6.3.5.3); glutaminase (EC 3.5.1.2). Genes: purQ (MSAR_09740, A0A7I7SM36)
  N(2)-formyl-N(1)-(5-phospho-beta-D-ribosyl)glycinamide + L-glutamine + ATP + H2O = 2-formamido-N(1)-(5-O-phospho-beta-D-ribosyl)acetamidine + L-glutamate + ADP + phosphate + H(+) [RHEA:17129]
  L-glutamine + H2O = L-glutamate + NH4(+) [RHEA:15889]
Step 2 of 2: phosphoribosylformylglycinamidine cyclo-ligase (EC 6.3.3.1). Genes: purM (MSAR_09600, A0A7I7SLF1)
  2-formamido-N(1)-(5-O-phospho-beta-D-ribosyl)acetamidine + ATP = 5-amino-1-(5-phospho-beta-D-ribosyl)imidazole + ADP + phosphate + H(+) [RHEA:23032]

Sub-pathway: 5-amino-1-(5-phospho-D-ribosyl)imidazole-4-carboxylate from 5-amino-1-(5-phospho-D-ribosyl)imidazole (N5-CAIR route)
Step 1 of 2: 5-(carboxyamino)imidazole ribonucleotide synthase (EC 6.3.4.18). Genes: purK (MSAR_04370, A0A7I7SLP0)
  5-amino-1-(5-phospho-beta-D-ribosyl)imidazole + hydrogencarbonate + ATP = 5-carboxyamino-1-(5-phospho-D-ribosyl)imidazole + ADP + phosphate + 2 H(+) [RHEA:19317]
Step 2 of 2: 5-(carboxyamino)imidazole ribonucleotide mutase (EC 5.4.99.18). Genes: purE (MSAR_04360, A0A7I7SLC3)
  5-carboxyamino-1-(5-phospho-D-ribosyl)imidazole + H(+) = 5-amino-1-(5-phospho-D-ribosyl)imidazole-4-carboxylate [RHEA:13193]

Sub-pathway: 5-amino-1-(5-phospho-D-ribosyl)imidazole-4-carboxamide from 5-amino-1-(5-phospho-D-ribosyl)imidazole-4-carboxylate
Step 1 of 2: phosphoribosylaminoimidazolesuccinocarboxamide synthase (EC 6.3.2.6). Genes: purC (MSAR_09820, A0A7I7SPU1)
  5-amino-1-(5-phospho-D-ribosyl)imidazole-4-carboxylate + L-aspartate + ATP = (2S)-2-[5-amino-1-(5-phospho-beta-D-ribosyl)imidazole-4-carboxamido]succinate + ADP + phosphate + 2 H(+) [RHEA:22628]
Step 2 of 2: adenylosuccinate lyase (EC 4.3.2.2). Genes: purB (MSAR_09850, A0A7I7SNP4)
  (2S)-2-[5-amino-1-(5-phospho-beta-D-ribosyl)imidazole-4-carboxamido]succinate = 5-amino-1-(5-phospho-beta-D-ribosyl)imidazole-4-carboxamide + fumarate [RHEA:23920]
  N(6)-(1,2-dicarboxyethyl)-AMP = fumarate + AMP [RHEA:16853]
